Organism: Thermophagus xiamenensis. Proteins placed by automatic annotation (unreviewed entries).

Sub-pathway: menaquinol from 1,4-dihydroxy-2-naphthoate
Step 1 of 2: 1,4-dihydroxy-2-naphthoate polyprenyltransferase (EC 2.5.1.74). Genes: menA (SAMN05444380_11857, A0A1I2DCN1)
  an all-trans-polyprenyl diphosphate + 1,4-dihydroxy-2-naphthoate + H(+) = a 2-demethylmenaquinol + CO2 + diphosphate [RHEA:26478]
Step 2 of 2: demethylmenaquinone methyltransferase (EC 2.1.1.163). Genes: menG (SAMN05444380_10221, A0A1I1V3B8)
  a 2-demethylmenaquinol + S-adenosyl-L-methionine = a menaquinol + S-adenosyl-L-homocysteine + H(+) [RHEA:42640]

Not placed at a step:
Member: 2-succinyl-5-enolpyruvyl-6-hydroxy-3-cyclohexene-1-carboxylic-acid synthase (EC 2.2.1.9). Genes: menD (SAMN05444380_10363, A0A1I1VTI6)
  isochorismate + 2-oxoglutarate + H(+) = 5-enolpyruvoyl-6-hydroxy-2-succinyl-cyclohex-3-ene-1-carboxylate + CO2 [RHEA:25593]
Member: 1,4-dihydroxy-2-naphthoyl-CoA synthase (EC 4.1.3.36). Genes: menB (SAMN05444380_10362, A0A1I1VTF3)
  2-succinylbenzoyl-CoA + H(+) = 1,4-dihydroxy-2-naphthoyl-CoA + H2O [RHEA:26562]

Pathway: menaquinone biosynthesis (quinol/quinone metabolism) in Thermophagus xiamenensis.
